# Pavir.6KG307800 targets (part 1 of 2)

Organism: Panicum virgatum
Source: PlantRegMap

Genes with the motif in their promoter (1655):
Pavir.1NG455700, Pavir.1KG291000, Pavir.6KG170900, Pavir.2KG577800, Pavir.7KG066800, Pavir.1NG058800, Pavir.5KG548600, Pavir.5NG640200, Pavir.5KG384800, Pavir.3KG362200, Pavir.J506300, Pavir.5KG619500, Pavir.4NG243300, Pavir.5NG395800, Pavir.5KG044700, Pavir.2KG584900, Pavir.9KG363900, Pavir.5NG489700, Pavir.1NG476600, Pavir.7KG373300, Pavir.1KG545400, Pavir.3KG194400, Pavir.8NG252700, Pavir.7KG031300, Pavir.4NG213100,
Pavir.5NG329000, Pavir.1NG562900, Pavir.7NG076600, Pavir.J203100, Pavir.4KG121700, Pavir.9KG281200, Pavir.5NG101100, Pavir.5NG405400, Pavir.J181000, Pavir.8KG186800, Pavir.5NG232400, Pavir.2KG314200, Pavir.1KG025300, Pavir.J300000, Pavir.J122500, Pavir.2KG240000, Pavir.7KG151600, Pavir.3KG242200, Pavir.1KG134200, Pavir.2NG287300, Pavir.6KG031800, Pavir.5NG138700, Pavir.7KG315200, Pavir.1KG470000, Pavir.6NG217400,
Pavir.9KG236100, Pavir.9KG313300, Pavir.7KG222300, Pavir.5KG541300, Pavir.1NG388500, Pavir.8KG069200, Pavir.1KG295200, Pavir.7NG357800, Pavir.1KG045200, Pavir.1NG191600, Pavir.7NG071200, Pavir.3NG182000, Pavir.3NG051500, Pavir.9KG496000, Pavir.7KG421400, Pavir.4KG224800, Pavir.7NG429400, Pavir.1KG017500, Pavir.2KG196700, Pavir.9KG633400, Pavir.3KG541800, Pavir.8KG208100, Pavir.1NG054900, Pavir.2NG296900, Pavir.3KG266600,
Pavir.3KG363900, Pavir.9NG036900, Pavir.3KG399700, Pavir.2NG423700, Pavir.3KG272300, Pavir.8KG233800, Pavir.4NG164500, Pavir.1KG068700, Pavir.4KG163500, Pavir.9KG384400, Pavir.4KG201500, Pavir.5NG600000, Pavir.8KG073000, Pavir.2NG171200, Pavir.2NG593600, Pavir.8KG231800, Pavir.J661200, Pavir.7KG319500, Pavir.9KG406000, Pavir.9NG629500, Pavir.8KG111300, Pavir.2NG628500, Pavir.2KG550700, Pavir.9NG207100, Pavir.7KG278900,
Pavir.8KG271400, Pavir.7NG324400, Pavir.1NG177500, Pavir.7NG046700, Pavir.2NG649700, Pavir.1KG480300, Pavir.1KG545900, Pavir.3NG235300, Pavir.9NG075900, Pavir.3NG154000, Pavir.1KG369500, Pavir.4KG001500, Pavir.5KG678500, Pavir.9KG021000, Pavir.4NG289100, Pavir.9NG579800, Pavir.2NG000100, Pavir.1NG194400, Pavir.2KG129000, Pavir.5KG062400, Pavir.7KG373500, Pavir.6KG357600, Pavir.4KG301600, Pavir.2KG229100, Pavir.9NG492700,
Pavir.5KG597700, Pavir.7KG065200, Pavir.7NG310000, Pavir.2NG386800, Pavir.4KG080100, Pavir.5KG362300, Pavir.9KG208900, Pavir.3NG054000, Pavir.8KG107000, Pavir.8NG162500, Pavir.9KG141300, Pavir.7KG115400, Pavir.9NG646400, Pavir.9KG143200, Pavir.9NG570400, Pavir.1NG515200, Pavir.J202000, Pavir.6KG159000, Pavir.3NG282000, Pavir.5NG209200, Pavir.2NG405900, Pavir.9NG412100, Pavir.5NG027100, Pavir.9KG210400, Pavir.3KG224500,
Pavir.6KG336700, Pavir.9NG004200, Pavir.9NG673400, Pavir.3NG316100, Pavir.5NG583900, Pavir.3NG131100, Pavir.J571700, Pavir.6NG287700, Pavir.1KG322400, Pavir.5NG356300, Pavir.3NG311000, Pavir.7KG390700, Pavir.7KG315400, Pavir.J123500, Pavir.9KG203900, Pavir.2KG197100, Pavir.6KG236100, Pavir.5KG244400, Pavir.9NG396300, Pavir.7KG261100, Pavir.J228600, Pavir.7NG041900, Pavir.2NG459200, Pavir.6KG376100, Pavir.J043200,
Pavir.5KG527200, Pavir.7NG333000, Pavir.9NG089000, Pavir.9NG268900, Pavir.4NG019000, Pavir.4NG084000, Pavir.6NG312600, Pavir.7KG051600, Pavir.5NG617700, Pavir.3KG371300, Pavir.1NG390600, Pavir.2KG201900, Pavir.3KG471900, Pavir.4NG224300, Pavir.4KG136200, Pavir.9KG235800, Pavir.1KG056500, Pavir.7KG169900, Pavir.2NG214100, Pavir.1NG052500, Pavir.6KG360200, Pavir.9NG172100, Pavir.6NG001800, Pavir.2KG502900, Pavir.7NG337600,
Pavir.9NG774900, Pavir.2KG067500, Pavir.6NG186700, Pavir.9NG835700, Pavir.4KG077100, Pavir.5NG438800, Pavir.3KG025300, Pavir.9KG306000, Pavir.9NG040100, Pavir.9KG503000, Pavir.1KG371300, Pavir.6NG303300, Pavir.9KG648400, Pavir.7KG320100, Pavir.9NG341000, Pavir.2KG119200, Pavir.6KG413200, Pavir.8KG185100, Pavir.9NG024600, Pavir.J100900, Pavir.4NG218100, Pavir.6KG374000, Pavir.2NG620400, Pavir.5NG239300, Pavir.3NG222200,
Pavir.4KG144600, Pavir.9KG456200, Pavir.6KG392300, Pavir.2NG449700, Pavir.9NG104700, Pavir.8KG293900, Pavir.1NG270200, Pavir.8KG304300, Pavir.5KG062700, Pavir.4KG041900, Pavir.9KG044300, Pavir.5NG385400, Pavir.5NG337900, Pavir.3KG431300, Pavir.9NG597500, Pavir.1NG217200, Pavir.8NG018500, Pavir.7NG238400, Pavir.7NG431400, Pavir.9NG708400, Pavir.J695400, Pavir.6NG234200, Pavir.3KG452200, Pavir.9NG274200, Pavir.3KG479700,
Pavir.6KG147200, Pavir.5KG192600, Pavir.9NG318200, Pavir.J287300, Pavir.J630600, Pavir.9NG133100, Pavir.4KG204400, Pavir.6NG028500, Pavir.5KG035800, Pavir.3KG301500, Pavir.9KG242600, Pavir.J388700, Pavir.2KG286700, Pavir.J537600, Pavir.9NG397400, Pavir.1KG373000, Pavir.3KG547900, Pavir.9NG403100, Pavir.1NG472600, Pavir.2NG212800, Pavir.J538700, Pavir.5NG576800, Pavir.8KG369300, Pavir.2NG498000, Pavir.1NG078600,
Pavir.5KG633200, Pavir.5NG474900, Pavir.9KG596600, Pavir.6NG334100, Pavir.2NG084000, Pavir.8NG300800, Pavir.1NG494300, Pavir.J647800, Pavir.4KG191100, Pavir.9KG089300, Pavir.9KG648300, Pavir.6KG171200, Pavir.7NG344500, Pavir.9NG347300, Pavir.6KG270500, Pavir.1KG070900, Pavir.5KG229000, Pavir.J634100, Pavir.3KG193100, Pavir.2KG070100, Pavir.5KG336900, Pavir.4KG202600, Pavir.3KG372800, Pavir.4NG057100, Pavir.7NG317200,
Pavir.9KG165100, Pavir.5NG027000, Pavir.1NG345800, Pavir.3KG545000, Pavir.8KG325300, Pavir.2NG617300, Pavir.7NG193400, Pavir.1KG473800, Pavir.4KG093700, Pavir.3KG217600, Pavir.4NG077600, Pavir.8NG171900, Pavir.2KG259800, Pavir.3NG042100, Pavir.3KG501400, Pavir.2NG250100, Pavir.1NG374000, Pavir.4NG082200, Pavir.9KG122600, Pavir.3KG499600, Pavir.6KG047300, Pavir.2KG590800, Pavir.2NG345100, Pavir.3KG330000, Pavir.5NG231000,
Pavir.2KG118800, Pavir.2KG073300, Pavir.8NG286100, Pavir.3KG227300, Pavir.5NG299700, Pavir.8NG024800, Pavir.5NG365600, Pavir.3KG552800, Pavir.9KG624700, Pavir.5NG181300, Pavir.7NG025800, Pavir.7NG294800, Pavir.2NG360100, Pavir.2KG074500, Pavir.4KG280400, Pavir.5KG670400, Pavir.7KG196200, Pavir.3KG556800, Pavir.4NG136800, Pavir.9KG472700, Pavir.9NG672300, Pavir.8KG199800, Pavir.2KG486900, Pavir.9NG461100, Pavir.9NG779000,
Pavir.9KG594000, Pavir.5KG619000, Pavir.1KG175200, Pavir.3NG327000, Pavir.4KG077600, Pavir.6NG184100, Pavir.6KG126300, Pavir.1NG352000, Pavir.2KG322600, Pavir.8KG161800, Pavir.2NG617200, Pavir.7KG350500, Pavir.6KG006300, Pavir.3NG008000, Pavir.7KG248000, Pavir.2KG004000, Pavir.4KG124200, Pavir.5NG384000, Pavir.9KG482900, Pavir.4KG334900, Pavir.8NG186000, Pavir.8KG376100, Pavir.5NG472000, Pavir.8KG258300, Pavir.3KG520200,
Pavir.5NG481600, Pavir.1KG265100, Pavir.1KG030000, Pavir.9KG465000, Pavir.J160800, Pavir.1KG114000, Pavir.3KG193800, Pavir.1NG303000, Pavir.4NG184600, Pavir.5KG515900, Pavir.8KG160600, Pavir.5NG617600, Pavir.1KG433400, Pavir.9NG259000, Pavir.7NG381200, Pavir.9NG279300, Pavir.4NG302000, Pavir.3NG058900, Pavir.1NG044200, Pavir.2KG220100, Pavir.5KG608200, Pavir.4KG311500, Pavir.J309300, Pavir.2KG497200, Pavir.1NG241100,
Pavir.1KG300100, Pavir.9NG582000, Pavir.9KG650900, Pavir.5KG009100, Pavir.4NG026000, Pavir.7KG133200, Pavir.8KG105500, Pavir.9KG366400, Pavir.7NG251400, Pavir.4KG040300, Pavir.J553300, Pavir.1KG159100, Pavir.4NG311200, Pavir.6NG007400, Pavir.6KG162600, Pavir.1NG475600, Pavir.9KG615100, Pavir.1NG138900, Pavir.9KG229300, Pavir.9KG148200, Pavir.7NG258600, Pavir.3NG169500, Pavir.9NG486400, Pavir.7NG097700, Pavir.1KG371200,
Pavir.9KG060100, Pavir.2NG630700, Pavir.8NG182200, Pavir.5NG090100, Pavir.2NG371400, Pavir.1KG066200, Pavir.3KG226200, Pavir.3NG248900, Pavir.5NG451200, Pavir.5KG118900, Pavir.5NG272500, Pavir.6NG082500, Pavir.8NG279200, Pavir.3KG389100, Pavir.1NG551500, Pavir.9KG636100, Pavir.J580900, Pavir.1KG106200, Pavir.2KG005500, Pavir.4NG127300, Pavir.4KG137600, Pavir.6KG339100, Pavir.8NG236400, Pavir.2KG504100, Pavir.7NG039100,
Pavir.4NG326400, Pavir.J472500, Pavir.9NG640200, Pavir.J444000, Pavir.1NG348200, Pavir.2NG090900, Pavir.9NG066500, Pavir.2NG431500, Pavir.7KG107000, Pavir.1NG547900, Pavir.9KG639800, Pavir.5KG348400, Pavir.5KG287500, Pavir.9KG181700, Pavir.1NG003700, Pavir.4KG004900, Pavir.8NG085300, Pavir.5NG045100, Pavir.9NG549100, Pavir.2NG582000, Pavir.5NG097300, Pavir.8NG064300, Pavir.1KG260000, Pavir.7NG430900, Pavir.9NG253900,
Pavir.4KG011900, Pavir.2KG107900, Pavir.2KG367300, Pavir.2NG416300, Pavir.5KG605500, Pavir.7NG137800, Pavir.3KG002200, Pavir.2KG421600, Pavir.5NG097200, Pavir.5NG639800, Pavir.4KG089200, Pavir.5KG752200, Pavir.5KG357900, Pavir.5KG639200, Pavir.2KG168600, Pavir.6NG290500, Pavir.4KG074500, Pavir.2KG056200, Pavir.2NG286400, Pavir.J584400, Pavir.8NG165100, Pavir.8KG327000, Pavir.1NG181800, Pavir.3KG406300, Pavir.4KG077500,
Pavir.8KG023100, Pavir.6NG243200, Pavir.1NG330900, Pavir.5NG218900, Pavir.1KG035200, Pavir.5KG385000, Pavir.1KG041600, Pavir.2NG111100, Pavir.2NG384000, Pavir.1KG304000, Pavir.1NG271200, Pavir.3KG376800, Pavir.7KG045100, Pavir.1NG474600, Pavir.9KG084700, Pavir.9KG059300, Pavir.7NG167600, Pavir.5KG476500, Pavir.1NG368700, Pavir.6NG171000, Pavir.6NG308600, Pavir.2KG463800, Pavir.5NG470800, Pavir.6KG103300, Pavir.2NG351900,
Pavir.3KG263700, Pavir.4NG049900, Pavir.1NG409600, Pavir.9NG047600, Pavir.1NG531300, Pavir.5NG574400, Pavir.5NG581000, Pavir.4NG309900, Pavir.9NG488300, Pavir.7KG175500, Pavir.9NG666200, Pavir.2KG348600, Pavir.J204900, Pavir.5KG151100, Pavir.2KG130100, Pavir.6KG165700, Pavir.3NG144800, Pavir.1KG391900, Pavir.8KG011500, Pavir.9KG528300, Pavir.2NG531600, Pavir.8KG012000, Pavir.8NG086100, Pavir.9NG164400, Pavir.3NG086700,
Pavir.3KG164200, Pavir.8NG304500, Pavir.4KG334800, Pavir.6KG392400, Pavir.9NG645400, Pavir.2NG206900, Pavir.9NG159300, Pavir.4KG301500, Pavir.2NG423400, Pavir.9KG570600, Pavir.J669000, Pavir.6KG234500, Pavir.7KG415400, Pavir.9KG556600, Pavir.9NG280900, Pavir.4NG199300, Pavir.2KG367400, Pavir.3KG310900, Pavir.6KG275100, Pavir.1KG048100, Pavir.5KG527100, Pavir.4KG220100, Pavir.5KG514900, Pavir.J017500, Pavir.1KG430400,
Pavir.6NG242100, Pavir.4KG079700, Pavir.J686100, Pavir.5KG704900, Pavir.3KG018700, Pavir.J599500, Pavir.7KG168500, Pavir.6NG245200, Pavir.2KG155400, Pavir.1KG152300, Pavir.9NG077000, Pavir.4NG302100, Pavir.8NG002000, Pavir.1KG235600, Pavir.9NG757200, Pavir.8NG315000, Pavir.4KG131900, Pavir.J181100, Pavir.9KG027300, Pavir.6NG320600, Pavir.5NG407700, Pavir.3KG392900, Pavir.6KG145300, Pavir.8NG323600, Pavir.9NG568200,
Pavir.9NG636800, Pavir.3NG064200, Pavir.J262100, Pavir.8KG031600, Pavir.5NG550100, Pavir.9NG026100, Pavir.1KG471900, Pavir.4NG014700, Pavir.2NG007700, Pavir.2KG051100, Pavir.2NG621600, Pavir.6NG072200, Pavir.3KG217800, Pavir.9NG520600, Pavir.6NG176200, Pavir.9NG392200, Pavir.7KG003400, Pavir.1KG526800, Pavir.2KG161900, Pavir.3KG097300, Pavir.7KG098600, Pavir.5KG297800, Pavir.7KG254800, Pavir.9NG697000, Pavir.9NG053600,
Pavir.6NG024100, Pavir.9KG620200, Pavir.6KG002100, Pavir.3NG096900, Pavir.3KG481800, Pavir.7KG377600, Pavir.4KG138200, Pavir.7KG357600, Pavir.9NG752200, Pavir.8KG081800, Pavir.2KG463700, Pavir.3KG571800, Pavir.J341700, Pavir.5NG446900, Pavir.7KG304000, Pavir.8NG225000, Pavir.J087200, Pavir.9KG171400, Pavir.7KG040700, Pavir.5KG091700, Pavir.2KG539700, Pavir.6NG162000, Pavir.1NG481900, Pavir.1KG414200, Pavir.4NG100900,
Pavir.7KG092100, Pavir.4KG133800, Pavir.8NG162900, Pavir.J315300, Pavir.6KG088700, Pavir.5KG308000, Pavir.4KG192900, Pavir.9KG592100, Pavir.9KG053700, Pavir.5KG067500, Pavir.6NG142800, Pavir.1NG264900, Pavir.4NG056300, Pavir.2KG415800, Pavir.6KG083100, Pavir.5KG059300, Pavir.9NG582600, Pavir.6NG219300, Pavir.9NG817100, Pavir.5KG605400, Pavir.4NG127400, Pavir.1KG011600, Pavir.9KG550600, Pavir.5KG301100, Pavir.4KG239000,
Pavir.1NG125200, Pavir.3KG447000, Pavir.2KG579000, Pavir.3KG479000, Pavir.3KG344500, Pavir.3NG262300, Pavir.1KG021400, Pavir.5NG188900, Pavir.7KG114500, Pavir.2NG258100, Pavir.3KG461600, Pavir.5KG711500, Pavir.4NG208800, Pavir.J031800, Pavir.8NG090600, Pavir.9NG314000, Pavir.5KG124200, Pavir.1KG539100, Pavir.2NG070300, Pavir.3KG219200, Pavir.6KG244900, Pavir.2KG495800, Pavir.9NG795000, Pavir.5KG231900, Pavir.6KG212700,
Pavir.2NG330100, Pavir.5KG171300, Pavir.2NG025500, Pavir.3NG249100, Pavir.J599800, Pavir.8KG187400, Pavir.6KG250500, Pavir.4NG235000, Pavir.3KG535400, Pavir.J089400, Pavir.4NG283000, Pavir.3KG576700, Pavir.9NG423600, Pavir.8KG042700, Pavir.9KG284300, Pavir.5KG010700, Pavir.3NG055500, Pavir.5KG107300, Pavir.5KG164600, Pavir.J716900, Pavir.2KG504800, Pavir.1KG262800, Pavir.5NG238500, Pavir.8NG226700, Pavir.2KG047500,
Pavir.6NG053000, Pavir.9NG101100, Pavir.3KG428900, Pavir.5KG329900, Pavir.2KG412300, Pavir.5KG016300, Pavir.3NG256900, Pavir.3KG163300, Pavir.8NG313000, Pavir.5KG036200, Pavir.9NG828100, Pavir.9NG333800, Pavir.8NG116500, Pavir.6NG140700, Pavir.7KG252200, Pavir.1NG450000, Pavir.3NG057000, Pavir.4KG045400, Pavir.2NG006000, Pavir.7KG422400, Pavir.5KG052500, Pavir.4NG259300, Pavir.2NG291200, Pavir.2KG460300, Pavir.2KG223600,
Pavir.3NG012800, Pavir.1NG384000, Pavir.2NG326300, Pavir.9NG347900, Pavir.6KG154300, Pavir.3KG250100, Pavir.5NG411100, Pavir.9NG366400, Pavir.7KG074800, Pavir.9NG818000, Pavir.2KG409900, Pavir.5NG012500, Pavir.2KG281300, Pavir.3NG325500, Pavir.4NG346100, Pavir.5NG144900, Pavir.7NG037600, Pavir.5KG642100, Pavir.9NG491000, Pavir.9NG134300, Pavir.7NG425800, Pavir.9KG551200, Pavir.2NG198700, Pavir.2NG042200, Pavir.7KG308800,
Pavir.2KG299700, Pavir.5KG454500, Pavir.1KG224300, Pavir.6KG080500, Pavir.1NG334700, Pavir.3NG117200, Pavir.9KG561400, Pavir.3NG223300, Pavir.2NG559400, Pavir.6KG138100, Pavir.2NG127100, Pavir.J079100, Pavir.3KG108400, Pavir.9KG426600, Pavir.2KG423600, Pavir.9NG835300, Pavir.2KG440200, Pavir.J606200, Pavir.8KG281900, Pavir.1KG179000, Pavir.8NG224400, Pavir.7KG261900, Pavir.7KG275300, Pavir.4KG139100, Pavir.6NG057800,
Pavir.1NG166900, Pavir.2KG506100, Pavir.1NG035300, Pavir.9KG060200, Pavir.9KG009800, Pavir.5KG061700, Pavir.2NG097800, Pavir.6NG121000, Pavir.2KG070000, Pavir.9NG407700, Pavir.J668700, Pavir.2KG034800, Pavir.9KG604900, Pavir.9NG713500, Pavir.1NG245300, Pavir.3KG142800, Pavir.3KG182700, Pavir.2NG290000, Pavir.J132700, Pavir.2NG620300, Pavir.2KG310000, Pavir.9NG414700, Pavir.3NG289100, Pavir.J470700, Pavir.J099900,
Pavir.1KG364800, Pavir.2NG201400, Pavir.6KG152500, Pavir.1KG198300, Pavir.5KG311800, Pavir.4NG221800, Pavir.1KG363000, Pavir.1KG302400, Pavir.2KG003200, Pavir.7NG387400, Pavir.5NG583700, Pavir.7KG304700, Pavir.3NG107400, Pavir.9KG551500, Pavir.8KG344900, Pavir.9KG364800, Pavir.2KG436700, Pavir.9KG341700, Pavir.7KG150400, Pavir.J155300, Pavir.9KG304700, Pavir.1NG550500, Pavir.2NG573100, Pavir.3NG223500, Pavir.2NG220000
